One subsystem of EMBL GEMs Streptomyces indicus CGMCC 4 5727, a genome-scale metabolic model of Streptomyces indicus CGMCC 4 5727: 5 reactions and 6 genes.
The model file names no subsystems; reactions are grouped by the subsystem or pathway that their identifiers have in BiGG, VMH, KEGG or MetaCyc, so a group may be only a fragment of its pathway.

1. 4 hydroxybenzoate NADPHoxygen oxidoreductase  3 hydroxylating, EC 1.14.13.33
   4-Hydroxybenzoate + H+ + Nicotinamide adenine dinucleotide phosphate - reduced + O2 -> H2O + Nicotinamide adenine dinucleotide phosphate + 3,4-Dihydroxybenzoate  (cytosol)
   Genes: WP_093606956.1

2. Protocatechuate 3 4 dioxygenase, EC 1.13.11.3
   O2 + 3,4-Dihydroxybenzoate -> 2 H+ + Cis,cis-Butadiene-1,2,4-tricarboxylate  (cytosol)
   Genes: WP_093606633.1 and WP_093606634.1

3. MUCCY kt, EC 5.5.1.2
   H+ + Cis,cis-Butadiene-1,2,4-tricarboxylate -> 4-Carboxymuconolactone  (cytosol)
   Genes: WP_093606635.1

4. 3-oxoadipate enol-lactone hydrolase, EC 3.1.1.24
   H2O + 5-Oxo-4,5-dihydrofuran-2-acetate -> H+ + 3-Oxoadipate  (cytosol)
   Genes: WP_093606636.1 or WP_093607783.1

5. 3-oxoadipate CoA-transferase, EC 2.8.3.6
   Succinyl-CoA + 3-Oxoadipate -> 3-Oxoadipyl-CoA + Succinate  (cytosol)

Genes: WP_093606956.1, WP_093606635.1, WP_093606636.1, WP_093607783.1, WP_093606633.1, WP_093606634.1

Subsystem: Aromatic Compounds Degradation, B Ketoadipate pathway